L-threonine degradation via oxydo-reductase pathway in Mesorhizobium erdmanii

Class: Amino-acid degradation. Proteins placed by automatic annotation (unreviewed entries).

Sub-pathway: glycine from L-threonine
Step 1 of 2: L-threonine 3-dehydrogenase (EC 1.1.1.103). Genes: tdh (EB233_22685, A0A6M7UPV4)
  L-threonine + NAD(+) = (2S)-2-amino-3-oxobutanoate + NADH + H(+) [RHEA:13161]
Step 2 of 2: glycine C-acetyltransferase (EC 2.3.1.29). Genes: kbl (EB233_22690, A0A6M7UPH8)
  glycine + acetyl-CoA = (2S)-2-amino-3-oxobutanoate + CoA [RHEA:20736]
